A KEGG organism pathway
Organism: Anopheles marshallii (Eukaryotes > Animals > Insects > Diptera)
The steps and any description are KEGG's general ones. This genome's genes are matched to them by orthology.
Only part of this genome's gene assignments is listed here.

## Reactions
1-Methylxanthine => 1-Methyluric acid. 1-Methylxanthine + H2O + Oxygen <=> 1-Methyluric acid + Hydrogen peroxide (R07942, EC 1.17.3.2). Catalysed by xanthine dehydrogenase/oxidase: 128711358, 128711911, 128712026, 128713153, 128713418.
1,3,7-Trimethyluric acid => 3,6,8-Trimethylallantoin. 1,3,7-Trimethyluric acid + Oxygen + 2 H2O <=> 3,6,8-Trimethylallantoin + CO2 + Hydrogen peroxide (R07981, EC 1.7.3.3). Catalysed by urate oxidase: Uro (128710853).
1,7-Dimethylxanthine => 1,7-Dimethyluric acid. 1,7-Dimethylxanthine + Oxygen + H2O <=> 1,7-Dimethyluric acid + Hydrogen peroxide (R07977, EC 1.17.3.2). Catalysed by xanthine dehydrogenase/oxidase: 128711358, 128711911, 128712026, 128713153, 128713418.
Theobromine => 3,7-Dimethyluric acid. Theobromine + H2O + Oxygen <=> 3,7-Dimethyluric acid + Hydrogen peroxide (R07978, EC 1.17.3.2). Catalysed by xanthine dehydrogenase/oxidase: 128711358, 128711911, 128712026, 128713153, 128713418.
7-Methylxanthine => 7-Methyluric acid. 7-Methylxanthine + Oxygen + H2O <=> 7-Methyluric acid + Hydrogen peroxide (R07979, EC 1.17.3.2). Catalysed by xanthine dehydrogenase/oxidase: 128711358, 128711911, 128712026, 128713153, 128713418.

The pathway described above: Caffeine metabolism - Anopheles marshallii
KEGG pathway amrs00232
Class: Metabolism > Biosynthesis of other secondary metabolites
